Pathway: Biosynthesis of unsaturated fatty acids - Frigoriglobus tundricola
KEGG pathway ftj01040
Organism: Frigoriglobus tundricola (Prokaryotes > Bacteria > Planctomycetota > Frigoriglobus)
The steps and any description are KEGG's general ones. This genome's genes are matched to them by orthology.
Class: Metabolism > Lipid metabolism

Reactions
  Palmitoyl-CoA => Hexadecanoic acid. Palmitoyl-CoA + H2O <=> CoA + Hexadecanoic acid (R01274, EC 3.1.2.-). Catalysed by acyl-CoA thioesterase: FTUN_3150.
  Stearoyl-CoA => Oleoyl-CoA. Stearoyl-CoA + 2 Ferrocytochrome b5 + Oxygen + 2 H+ <=> Oleoyl-CoA + 2 Ferricytochrome b5 + 2 H2O (R02222, EC 1.14.19.1). Catalysed by stearoyl-CoA desaturase (Delta-9 desaturase): FTUN_5147, FTUN_7379, FTUN_0331, FTUN_0563.
  Palmitoyl-CoA => Palmitoleoyl-CoA. Palmitoyl-CoA + 2 Ferrocytochrome b5 + Oxygen + 2 H+ <=> Palmitoleoyl-CoA + 2 Ferricytochrome b5 + 2 H2O (R12173, EC 1.14.19.1). Catalysed by stearoyl-CoA desaturase (Delta-9 desaturase): FTUN_5147, FTUN_7379, FTUN_0331, FTUN_0563.
